L-lysine biosynthesis via DAP pathway in Escherichia coli O157:H7

Class: Amino-acid biosynthesis. Proteins placed by automatic annotation (unreviewed entries).

Sub-pathway: (S)-tetrahydrodipicolinate from L-aspartate
Step 1 of 4: aspartate kinase (EC 2.7.2.4). Genes: lysC (ECs_5007, Q8X5Y1)
  L-aspartate + ATP = 4-phospho-L-aspartate + ADP [RHEA:23776]
Step 1 of 4: aspartate kinase (EC 2.7.2.4); homoserine dehydrogenase (EC 1.1.1.3). Genes: metL (ECs_4869, Q8X767), thrA (ECs_0002, Q8XA84)
  L-aspartate + ATP = 4-phospho-L-aspartate + ADP [RHEA:23776]
  L-homoserine + NADP(+) = L-aspartate 4-semialdehyde + NADPH + H(+) [RHEA:15761]
  L-homoserine + NAD(+) = L-aspartate 4-semialdehyde + NADH + H(+) [RHEA:15757]

Sub-pathway: L-lysine from DL-2,6-diaminopimelate
Step 1 of 1: diaminopimelate decarboxylase (EC 4.1.1.20). Genes: lysA (ECs_3695, Q8X6J3)
  meso-2,6-diaminopimelate + H(+) = L-lysine + CO2 [RHEA:15101]
